Organism: Calamus simplicifolius
Source: MapMan bin assignment (PLAZA 5.0)

Genes assigned to this bin (1):
- CALSI_Maker00016822

MapMan bin: Multi-process regulation > calcium-dependent signalling > calcium sensor and kinase (CCaMK)
Identifier: 27.7.5
Parent bin: Multi-process regulation > calcium-dependent signalling
